Terpenoid backbone biosynthesis - Candidatus Thiothrix singaporensis
KEGG pathway this00900
Organism: Candidatus Thiothrix singaporensis (Prokaryotes > Bacteria > other Gammaproteobacteria > Thiothrix)
The steps and any description are KEGG's general ones. This genome's genes are matched to them by orthology.
Class: Metabolism > Metabolism of terpenoids and polyketides

Terpenoids, also known as isoprenoids, are a large class of natural products consisting of isoprene (C5) units. There are two biosynthetic pathways, the mevalonate pathway and the non-mevalonate pathway or the MEP/DOXP pathway, for the terpenoid building blocks: isopentenyl diphosphate (IPP) and dimethylallyl diphosphate (DMAPP). The action of prenyltransferases then generates higher-order building blocks: geranyl diphosphate (GPP), farsenyl diphosphate (FPP), and geranylgeranyl diphosphate (GGPP), which are the precursors of monoterpenoids (C10), sesquiterpenoids (C15), and diterpenoids (C20), respectively. Condensation of these building blocks gives rise to the precursors of sterols (C30) and carotenoids (C40). The MEP/DOXP pathway is absent in higher animals and fungi, but in green plants the MEP/DOXP and mevalonate pathways co-exist in separate cellular compartments. The MEP/DOXP pathway, operating in the plastids, is responsible for the formation of essential oil monoterpenes and linalyl acetate, some sesquiterpenes, diterpenes, and carotenoids and phytol. The mevalonate pathway, operating in the cytosol, gives rise to triterpenes, sterols, and most sesquiterpenes.

C5 isoprenoid biosynthesis, non-mevalonate pathway (module M00096, complete in this genome)
(1) D-Glyceraldehyde 3-phosphate + Pyruvate <=> 1-Deoxy-D-xylulose 5-phosphate. Pyruvate + D-Glyceraldehyde 3-phosphate <=> 1-Deoxy-D-xylulose 5-phosphate + CO2 (R05636, EC 2.2.1.7). Catalysed by 1-deoxy-D-xylulose-5-phosphate synthase: dxs (HZT40_00605).
(2) 1-Deoxy-D-xylulose 5-phosphate => 2-C-Methyl-D-erythritol 4-phosphate. 2-C-Methyl-D-erythritol 4-phosphate + NADP+ <=> 1-Deoxy-D-xylulose 5-phosphate + NADPH + H+ (R05688, EC 1.1.1.267). Catalysed by 1-deoxy-D-xylulose-5-phosphate reductoisomerase: HZT40_05740.
(3) 2-C-Methyl-D-erythritol 4-phosphate => 4-(Cytidine 5'-diphospho)-2-C-methyl-D-erythritol. 2-C-Methyl-D-erythritol 4-phosphate + CTP <=> 4-(Cytidine 5'-diphospho)-2-C-methyl-D-erythritol + Diphosphate (R05633, EC 2.7.7.60). Catalysed by 2-C-methyl-D-erythritol 4-phosphate cytidylyltransferase: ispD (HZT40_05535).
(4) 4-(Cytidine 5'-diphospho)-2-C-methyl-D-erythritol => 2-Phospho-4-(cytidine 5'-diphospho)-2-C-methyl-D-erythritol. 4-(Cytidine 5'-diphospho)-2-C-methyl-D-erythritol + ATP <=> 2-Phospho-4-(cytidine 5'-diphospho)-2-C-methyl-D-erythritol + ADP (R05634, EC 2.7.1.148). Catalysed by 4-diphosphocytidyl-2-C-methyl-D-erythritol kinase: ispE (HZT40_08665).
(5) 2-Phospho-4-(cytidine 5'-diphospho)-2-C-methyl-D-erythritol => 2-C-Methyl-D-erythritol 2,4-cyclodiphosphate. 2-Phospho-4-(cytidine 5'-diphospho)-2-C-methyl-D-erythritol <=> 2-C-Methyl-D-erythritol 2,4-cyclodiphosphate + CMP (R05637, EC 4.6.1.12). Catalysed by 2-C-methyl-D-erythritol 2,4-cyclodiphosphate synthase: ispF (HZT40_05265).
(6) 2-C-Methyl-D-erythritol 2,4-cyclodiphosphate => 1-Hydroxy-2-methyl-2-butenyl 4-diphosphate. 2-C-Methyl-D-erythritol 2,4-cyclodiphosphate + 2 Reduced ferredoxin <=> 1-Hydroxy-2-methyl-2-butenyl 4-diphosphate + H2O + 2 Oxidized ferredoxin (R08689, EC 1.17.7.1). Catalysed by (E)-4-hydroxy-3-methylbut-2-enyl-diphosphate synthase: ispG (HZT40_01035). Alternatively: 1-Hydroxy-2-methyl-2-butenyl 4-diphosphate + H2O + Oxidized flavodoxin <=> 2-C-Methyl-D-erythritol 2,4-cyclodiphosphate + Reduced flavodoxin (R10859, EC 1.17.7.3). Catalysed by (E)-4-hydroxy-3-methylbut-2-enyl-diphosphate synthase: ispG.
(7) 1-Hydroxy-2-methyl-2-butenyl 4-diphosphate => Isopentenyl diphosphate. 1-Hydroxy-2-methyl-2-butenyl 4-diphosphate + 2 Reduced ferredoxin + 2 H+ <=> Isopentenyl diphosphate + 2 Oxidized ferredoxin + H2O (R05884, EC 1.17.7.4). Catalysed by 4-hydroxy-3-methylbut-2-en-1-yl diphosphate reductase: ispH (HZT40_19900).
(8) Isopentenyl diphosphate <=> Dimethylallyl diphosphate (R01123, EC 5.3.3.2). Catalysed by isopentenyl-diphosphate Delta-isomerase: idi (HZT40_16010).

Further reactions
Acetyl-CoA <=> Acetoacetyl-CoA. 2 Acetyl-CoA <=> CoA + Acetoacetyl-CoA (R00238, EC 2.3.1.9). Catalysed by acetyl-CoA C-acetyltransferase: HZT40_02025, HZT40_06535.
trans-Anhydromevalonate 5-phosphate => Isopentenyl phosphate. trans-Anhydromevalonate 5-phosphate <=> Isopentenyl phosphate + CO2 (R12895, EC 4.1.1.126). Catalysed by flavin prenyltransferase: HZT40_11625.
1-Hydroxy-2-methyl-2-butenyl 4-diphosphate => Dimethylallyl diphosphate. Dimethylallyl diphosphate + 2 Oxidized ferredoxin + H2O <=> 1-Hydroxy-2-methyl-2-butenyl 4-diphosphate + 2 Reduced ferredoxin + 2 H+ (R08210, EC 1.17.7.4). Catalysed by 4-hydroxy-3-methylbut-2-en-1-yl diphosphate reductase: ispH.
trans,trans-Farnesyl diphosphate => all-trans-Octaprenyl diphosphate. trans,trans-Farnesyl diphosphate + 5 Isopentenyl diphosphate <=> all-trans-Octaprenyl diphosphate + 5 Diphosphate (R09248, EC 2.5.1.90). Catalysed by octaprenyl-diphosphate synthase: ispB (HZT40_17595).
S-Farnesyl protein => Protein C-terminal S-farnesyl-L-cysteine. S-Farnesyl protein + H2O <=> Protein C-terminal S-farnesyl-L-cysteine + Peptide (R09845, EC 3.4.24.84). Catalysed by STE24 endopeptidase: HZT40_17835.

Compounds on the reference map, across all species
Pyruvate; Acetyl-CoA; D-Glyceraldehyde 3-phosphate; Isopentenyl diphosphate; Dimethylallyl diphosphate; Acetoacetyl-CoA; Geranyl diphosphate; Geranylgeranyl diphosphate; (S)-3-Hydroxy-3-methylglutaryl-CoA; (R)-Mevalonate; trans,trans-Farnesyl diphosphate; (R)-5-Phosphomevalonate; (2E,6E)-Farnesol; (R)-5-Diphosphomevalonate; all-trans-Hexaprenyl diphosphate; cis-1,4-Polyisoprene; 2-trans,6-trans-Farnesal; all-trans-Nonaprenyl diphosphate; all-trans-Octaprenyl diphosphate; all-trans-Heptaprenyl diphosphate; Protein C-terminal S-farnesyl-L-cysteine; di-trans,poly-cis-Undecaprenyl diphosphate; Protein C-terminal S-farnesyl-L-cysteine methyl ester; Phytyl diphosphate; ditrans,polycis-Polyprenyl diphosphate; Polyprenol; 2-C-Methyl-D-erythritol 4-phosphate; 4-(Cytidine 5'-diphospho)-2-C-methyl-D-erythritol; 2-Phospho-4-(cytidine 5'-diphospho)-2-C-methyl-D-erythritol; 1-Deoxy-D-xylulose 5-phosphate; 2-C-Methyl-D-erythritol 2,4-cyclodiphosphate; 1-Hydroxy-2-methyl-2-butenyl 4-diphosphate; Isoprene; 2-cis,6-trans-Farnesyl diphosphate; all-trans-Decaprenyl diphosphate; trans,octacis-Decaprenyl diphosphate; Farnesylcysteine; 2-cis,6-cis-Farnesyl diphosphate; tritrans,heptacis-Undecaprenyl diphosphate; trans,polycis-Polyprenyl diphosphate; S-Farnesyl protein; trans,trans-Farnesyl phosphate; Isopentenyl phosphate; (R)-Mevalonate 3-phosphate; (R)-Mevalonate 3,5-bisphosphate; trans-Anhydromevalonate 5-phosphate

Modules complete in this genome
C5 isoprenoid biosynthesis, non-mevalonate pathway (M00096)

Related pathways
Glycolysis / Gluconeogenesis; Ubiquinone and other terpenoid-quinone biosynthesis; Cysteine and methionine metabolism
